# Coenzyme metabolism > iron-sulfur cluster assembly machinery > mitochondrial ISC system > export machinery > sulfhydryl oxidase (ERV1)

Organism: Cenchrus purpureus
Source: MapMan bin assignment (PLAZA 5.0)

Genes assigned to this bin (3):
- GWHGAORA026661
- GWHGAORA054992
- GWHGAORA054989

Identifier: 7.11.2.3.2
Parent bin: Coenzyme metabolism > iron-sulfur cluster assembly machinery > mitochondrial ISC system > export machinery
